Organism: Microbulbifer yueqingensis. Proteins placed by automatic annotation (unreviewed entries).

Sub-pathway: iminoaspartate from L-aspartate (oxidase route)
Step 1 of 1: L-aspartate oxidase (EC 1.4.3.16). Genes: SAMN05216212_0252 (A0A1G8UU99)
  L-aspartate + O2 = iminosuccinate + H2O2 [RHEA:25876]

Sub-pathway: quinolinate from L-kynurenine
Step 1 of 3: kynurenine 3-monooxygenase (EC 1.14.13.9). Genes: kmo (SAMN05216212_0090, A0A1G8UET2)
  L-kynurenine + NADPH + O2 + H(+) = 3-hydroxy-L-kynurenine + NADP(+) + H2O [RHEA:20545]
Step 2 of 3: kynureninase (EC 3.7.1.3). Genes: kynU (SAMN05216212_0089, A0A1G8UE76)
  L-kynurenine + H2O = anthranilate + L-alanine + H(+) [RHEA:16813]
  3-hydroxy-L-kynurenine + H2O = 3-hydroxyanthranilate + L-alanine + H(+) [RHEA:25143]
Step 3 of 3: 3-hydroxyanthranilate 3,4-dioxygenase (EC 1.13.11.6). Genes: nbaC (SAMN05216212_0086, A0A1G8UDY0)
  3-hydroxyanthranilate + O2 = (2Z,4Z)-2-amino-3-carboxymuconate 6-semialdehyde [RHEA:17953]

Sub-pathway: quinolinate from iminoaspartate
Step 1 of 1: quinolinate synthase (EC 2.5.1.72). Genes: nadA (SAMN05216212_0716, A0A1G8VTE0)
  iminosuccinate + dihydroxyacetone phosphate = quinolinate + phosphate + 2 H2O + H(+) [RHEA:25888]

Sub-pathway: nicotinate D-ribonucleotide from quinolinate
Step 1 of 1: nicotinate-nucleotide diphosphorylase (carboxylating) (EC 2.4.2.19). Genes: SAMN05216212_0843 (A0A1G8WSY6)
  nicotinate beta-D-ribonucleotide + CO2 + diphosphate = quinolinate + 5-phospho-alpha-D-ribose 1-diphosphate + 2 H(+) [RHEA:12733]

Sub-pathway: deamido-NAD(+) from nicotinate D-ribonucleotide
Step 1 of 1: nicotinate-nucleotide adenylyltransferase (EC 2.7.7.18). Genes: nadD (SAMN05216212_1042, A0A1G8XCL3)
  nicotinate beta-D-ribonucleotide + ATP + H(+) = deamido-NAD(+) + diphosphate [RHEA:22860]

Sub-pathway: NAD(+) from deamido-NAD(+) (L-Gln route)
Step 1 of 1: NAD(+) synthase (glutamine-hydrolyzing) (EC 6.3.5.1). Genes: nadE (SAMN05216212_3262, A0A1G9EWY3)
  deamido-NAD(+) + L-glutamine + ATP + H2O = L-glutamate + AMP + diphosphate + NAD(+) + H(+) [RHEA:24384]

Pathway: NAD(+) biosynthesis (cofactor biosynthesis) in Microbulbifer yueqingensis.
